One subsystem of EMBL GEMs Aliivibrio wodanis, a genome-scale metabolic model of Aliivibrio wodanis: 195 reactions and 107 genes (part 2 of 2).
The model file names no subsystems; reactions are grouped by the subsystem or pathway that their identifiers have in BiGG, VMH, KEGG or MetaCyc, so a group may be only a fragment of its pathway.

106. Maltohexaose transport via ABC system (periplasm)
   ATP [cytosol] + H2O [cytosol] + Maltohexaose [periplasm] -> ADP [cytosol] + H+ [cytosol] + Maltohexaose [cytosol] + Phosphate [cytosol]
   Genes: AWOD_RS18260 and AWOD_RS18265 and AWOD_RS18270 and AWOD_RS18275

107. Maltopentaose transport via ABC system (periplasm)
   ATP [cytosol] + H2O [cytosol] + Maltopentaose [periplasm] -> ADP [cytosol] + H+ [cytosol] + Maltopentaose [cytosol] + Phosphate [cytosol]
   Genes: AWOD_RS18260 and AWOD_RS18265 and AWOD_RS18270 and AWOD_RS18275

108. Maltotriose transport via ABC system (periplasm), EC 3.6.3
   ATP [cytosol] + H2O [cytosol] + Maltotriose [periplasm] -> ADP [cytosol] + H+ [cytosol] + Maltotriose [cytosol] + Phosphate [cytosol]
   Genes: AWOD_RS18260 and AWOD_RS18265 and AWOD_RS18270 and AWOD_RS18275

109. Maltotetraose transport via ABC system (periplasm), EC 3.6.3
   ATP [cytosol] + H2O [cytosol] + Maltotetraose [periplasm] -> ADP [cytosol] + H+ [cytosol] + Maltotetraose [cytosol] + Phosphate [cytosol]
   Genes: AWOD_RS18260 and AWOD_RS18265 and AWOD_RS18270 and AWOD_RS18275

110. Melibiose transport in via antiport (periplasm)
   Melibiose [cytosol] + H+ [periplasm] -> H+ [cytosol] + Melibiose [periplasm]
   Genes: AWOD_RS19905

111. Methanol reversible transport via diffusion (periplasm)
   Methanol [periplasm] <-> Methanol [cytosol]
   Genes: none (spontaneous)

112. L-methionine transport via ABC system (periplasm)
   ATP [cytosol] + H2O [cytosol] + L-Methionine [periplasm] -> ADP [cytosol] + H+ [cytosol] + L-Methionine [cytosol] + Phosphate [cytosol]
   Genes: (AWOD_RS03395 and metN) or (metQ and AWOD_RS03395 and metN) or (AWOD_RS08355 and AWOD_RS08360 and AWOD_RS08365 and AWOD_RS08370)

113. Mannitol transport via PEP:Pyr PTS (periplasm)
   Phosphoenolpyruvate [cytosol] + D-Mannitol [periplasm] -> D-Mannitol 1-phosphate [cytosol] + Pyruvate [cytosol]
   Genes: (AWOD_RS01225 and AWOD_RS10405) or (AWOD_RS01225 and AWOD_RS10405 and AWOD_RS10410)

114. Manganese (Mn+2) transport in via proton symport (periplasm)
   H+ [periplasm] + Mn2+ [periplasm] -> H+ [cytosol] + Mn2+ [cytosol]

115. Methanesulfonate transport via ABC system (periplasm)
   ATP [cytosol] + H2O [cytosol] + Methanesulfonate [periplasm] -> ADP [cytosol] + H+ [cytosol] + Methanesulfonate [cytosol] + Phosphate [cytosol]

116. Nitrogen exchange, diffusion (periplasm)
   Nitrogen [periplasm] <-> Nitrogen [cytosol]

117. Nicotinic acid uptake (periplasm)
   Nicotinate [periplasm] -> Nicotinate [cytosol]

118. NMN permease (periplasm)
   NMN [periplasm] -> NMN [cytosol]
   Genes: AWOD_RS07275

119. Oxaloacetate transport via proton symport 2 H  periplasm
   2 H+ [periplasm] + Oxaloacetate [periplasm] -> 2 H+ [cytosol] + Oxaloacetate [cytosol]
   Genes: AWOD_RS05915

120. Ornithine transport via ABC system (periplasm), EC 3.6.3.21
   ATP [cytosol] + H2O [cytosol] + Ornithine [periplasm] -> ADP [cytosol] + H+ [cytosol] + Ornithine [cytosol] + Phosphate [cytosol]
   Genes: AWOD_RS08700 and AWOD_RS08705 and AWOD_RS08710 and AWOD_RS08715

121. Orotate transport via proton symport (2 H) (periplasm)
   2 H+ [periplasm] + Orotate [periplasm] -> 2 H+ [cytosol] + Orotate [cytosol]
   Genes: AWOD_RS05915

122. Phosphatidate transport via ABC system (n-C12:0, periplasm)
   ATP [cytosol] + H2O [cytosol] + 1,2-didodecanoyl-sn-glycerol 3-phosphate [cytosol] -> ADP [cytosol] + H+ [cytosol] + Phosphate [cytosol] + 1,2-didodecanoyl-sn-glycerol 3-phosphate [periplasm]
   Genes: AWOD_RS07165 or AWOD_RS17645

123. Phosphatidate transport via ABC system (n-C14:0, periplasm)
   ATP [cytosol] + H2O [cytosol] + 1,2-ditetradecanoyl-sn-glycerol 3-phosphate [cytosol] -> ADP [cytosol] + H+ [cytosol] + Phosphate [cytosol] + 1,2-ditetradecanoyl-sn-glycerol 3-phosphate [periplasm]
   Genes: AWOD_RS07165 or AWOD_RS17645

124. Phosphatidate transport via ABC system (n-C14:1, periplasm)
   ATP [cytosol] + H2O [cytosol] + 1,2-ditetradec-7-enoyl-sn-glycerol 3-phosphate [cytosol] -> ADP [cytosol] + H+ [cytosol] + Phosphate [cytosol] + 1,2-ditetradec-7-enoyl-sn-glycerol 3-phosphate [periplasm]
   Genes: AWOD_RS07165 or AWOD_RS17645

125. Phosphatidate transport via ABC system (n-C16:0, periplasm)
   ATP [cytosol] + H2O [cytosol] + 1,2-dihexadecanoyl-sn-glycerol 3-phosphate [cytosol] -> ADP [cytosol] + H+ [cytosol] + Phosphate [cytosol] + 1,2-dihexadecanoyl-sn-glycerol 3-phosphate [periplasm]
   Genes: AWOD_RS07165 or AWOD_RS17645

126. Phosphatidate transport via ABC system (n-C16:1, periplasm)
   ATP [cytosol] + H2O [cytosol] + 1,2-dihexadec-9-enoyl-sn-glycerol 3-phosphate [cytosol] -> ADP [cytosol] + H+ [cytosol] + Phosphate [cytosol] + 1,2-dihexadec-9-enoyl-sn-glycerol 3-phosphate [periplasm]
   Genes: AWOD_RS07165 or AWOD_RS17645

127. Phosphatidate transport via ABC system (n-C18:0, periplasm)
   ATP [cytosol] + H2O [cytosol] + 1,2-dioctadecanoyl-sn-glycerol 3-phosphate [cytosol] -> ADP [cytosol] + H+ [cytosol] + Phosphate [cytosol] + 1,2-dioctadecanoyl-sn-glycerol 3-phosphate [periplasm]
   Genes: AWOD_RS07165 or AWOD_RS17645

128. Phosphatidate transport via ABC system (n-C18:1, periplasm)
   ATP [cytosol] + H2O [cytosol] + 1,2-dioctadec-11-enoyl-sn-glycerol 3-phosphate [cytosol] -> ADP [cytosol] + H+ [cytosol] + Phosphate [cytosol] + 1,2-dioctadec-11-enoyl-sn-glycerol 3-phosphate [periplasm]
   Genes: AWOD_RS07165 or AWOD_RS17645

129. Phosphatidylethanolamine transport via ABC system (n-C12:0, periplasm)
   ATP [cytosol] + H2O [cytosol] + Phosphatidylethanolamine (didodecanoyl, n-C12:0) [cytosol] -> ADP [cytosol] + H+ [cytosol] + Phosphate [cytosol] + Phosphatidylethanolamine (didodecanoyl, n-C12:0) [periplasm]
   Genes: AWOD_RS07165 or AWOD_RS17645 or AWOD_RS20320

130. Phosphatidylethanolamine transport via ABC system (n-C14:0, periplasm)
   ATP [cytosol] + H2O [cytosol] + Phosphatidylethanolamine (ditetradecanoyl, n-C14:0) [cytosol] -> ADP [cytosol] + H+ [cytosol] + Phosphate [cytosol] + Phosphatidylethanolamine (ditetradecanoyl, n-C14:0) [periplasm]
   Genes: AWOD_RS07165 or AWOD_RS17645

131. Phosphatidylethanolamine transport via ABC system (n-C14:1, periplasm)
   ATP [cytosol] + H2O [cytosol] + Phosphatidylethanolamine (ditetradec-7-enoyl, n-C14:1) [cytosol] -> ADP [cytosol] + H+ [cytosol] + Phosphate [cytosol] + Phosphatidylethanolamine (ditetradec-7-enoyl, n-C14:1) [periplasm]
   Genes: AWOD_RS07165 or AWOD_RS17645

132. Phosphatidylethanolamine transport via ABC system (n-C16:0, periplasm)
   ATP [cytosol] + H2O [cytosol] + Phosphatidylethanolamine (dihexadecanoyl, n-C16:0) [cytosol] -> ADP [cytosol] + H+ [cytosol] + Phosphate [cytosol] + Phosphatidylethanolamine (dihexadecanoyl, n-C16:0) [periplasm]
   Genes: AWOD_RS07165 or AWOD_RS17645 or AWOD_RS20320

133. Phosphatidylethanolamine transport via ABC system (n-C16:1, periplasm)
   ATP [cytosol] + H2O [cytosol] + Phosphatidylethanolamine (dihexadec-9enoyl, n-C16:1) [cytosol] -> ADP [cytosol] + H+ [cytosol] + Phosphate [cytosol] + Phosphatidylethanolamine (dihexadec-9enoyl, n-C16:1) [periplasm]
   Genes: AWOD_RS07165 or AWOD_RS17645 or AWOD_RS20320

134. Phosphatidylethanolamine transport via ABC system (n-C18:0, periplasm)
   ATP [cytosol] + H2O [cytosol] + Phosphatidylethanolamine (dioctadecanoyl, n-C18:0) [cytosol] -> ADP [cytosol] + H+ [cytosol] + Phosphate [cytosol] + Phosphatidylethanolamine (dioctadecanoyl, n-C18:0) [periplasm]
   Genes: AWOD_RS07165 or AWOD_RS17645 or AWOD_RS20320

135. Phosphatidylethanolamine transport via ABC system (n-C18:1, periplasm)
   ATP [cytosol] + H2O [cytosol] + Phosphatidylethanolamine (dioctadec-11-enoyl, n-C18:1) [cytosol] -> ADP [cytosol] + H+ [cytosol] + Phosphate [cytosol] + Phosphatidylethanolamine (dioctadec-11-enoyl, n-C18:1) [periplasm]
   Genes: AWOD_RS07165 or AWOD_RS17645 or AWOD_RS20320

136. Phosphatidylglycerol transport via ABC system (n-C12:0, periplasm)
   ATP [cytosol] + H2O [cytosol] + Phosphatidylglycerol (didodecanoyl, n-C12:0) [cytosol] -> ADP [cytosol] + H+ [cytosol] + Phosphate [cytosol] + Phosphatidylglycerol (didodecanoyl, n-C12:0) [periplasm]
   Genes: AWOD_RS07165 or AWOD_RS17645

137. Phosphatidylglycerol transport via ABC system (n-C14:0, periplasm)
   ATP [cytosol] + H2O [cytosol] + Phosphatidylglycerol (ditetradecanoyl, n-C14:0) [cytosol] -> ADP [cytosol] + H+ [cytosol] + Phosphate [cytosol] + Phosphatidylglycerol (ditetradecanoyl, n-C14:0) [periplasm]
   Genes: AWOD_RS07165 or AWOD_RS17645

138. Phosphatidylglycerol transport via ABC system (n-C14:1, periplasm)
   ATP [cytosol] + H2O [cytosol] + Phosphatidylglycerol (ditetradec-7-enoyl, n-C14:1) [cytosol] -> ADP [cytosol] + H+ [cytosol] + Phosphate [cytosol] + Phosphatidylglycerol (ditetradec-7-enoyl, n-C14:1) [periplasm]
   Genes: AWOD_RS07165 or AWOD_RS17645

139. Phosphatidylglycerol transport via ABC system (n-C16:0, periplasm)
   ATP [cytosol] + H2O [cytosol] + Phosphatidylglycerol (dihexadecanoyl, n-C16:0) [cytosol] -> ADP [cytosol] + H+ [cytosol] + Phosphate [cytosol] + Phosphatidylglycerol (dihexadecanoyl, n-C16:0) [periplasm]
   Genes: AWOD_RS07165 or AWOD_RS17645

140. Phosphatidylglycerol transport via ABC system (n-C16:1, periplasm)
   ATP [cytosol] + H2O [cytosol] + Phosphatidylglycerol (dihexadec-9-enoyl, n-C16:1) [cytosol] -> ADP [cytosol] + H+ [cytosol] + Phosphate [cytosol] + Phosphatidylglycerol (dihexadec-9-enoyl, n-C16:1) [periplasm]
   Genes: AWOD_RS07165 or AWOD_RS17645

141. Phosphatidylglycerol transport via ABC system (n-C18:0, periplasm)
   ATP [cytosol] + H2O [cytosol] + Phosphatidylglycerol (dioctadecanoyl, n-C18:0) [cytosol] -> ADP [cytosol] + H+ [cytosol] + Phosphate [cytosol] + Phosphatidylglycerol (dioctadecanoyl, n-C18:0) [periplasm]
   Genes: AWOD_RS07165 or AWOD_RS17645

142. Phosphatidylglycerol transport via ABC system (n-C18:1, periplasm)
   ATP [cytosol] + H2O [cytosol] + Phosphatidylglycerol (dioctadec-11-enoyl, n-C18:1) [cytosol] -> ADP [cytosol] + H+ [cytosol] + Phosphate [cytosol] + Phosphatidylglycerol (dioctadec-11-enoyl, n-C18:1) [periplasm]
   Genes: AWOD_RS07165 or AWOD_RS17645

143. Phosphatidylglycerophosphate transport via ABC system (n-C12:0, periplasm)
   ATP [cytosol] + H2O [cytosol] + Phosphatidylglycerophosphate (didodecanoyl, n-C12:0) [cytosol] -> ADP [cytosol] + H+ [cytosol] + Phosphate [cytosol] + Phosphatidylglycerophosphate (didodecanoyl, n-C12:0) [periplasm]
   Genes: AWOD_RS07165 or AWOD_RS17645 or AWOD_RS20320

144. Phosphatidylglycerophosphate transport via ABC system (n-C14:0, periplasm)
   ATP [cytosol] + H2O [cytosol] + Phosphatidylglycerophosphate (ditetradecanoyl, n-C14:0) [cytosol] -> ADP [cytosol] + H+ [cytosol] + Phosphate [cytosol] + Phosphatidylglycerophosphate (ditetradecanoyl, n-C14:0) [periplasm]
   Genes: AWOD_RS07165 or AWOD_RS17645

145. Phosphatidylglycerophosphate transport via ABC system (n-C14:1, periplasm)
   ATP [cytosol] + H2O [cytosol] + Phosphatidylglycerophosphate (ditetradec-7-enoyl, n-C14:1) [cytosol] -> ADP [cytosol] + H+ [cytosol] + Phosphate [cytosol] + Phosphatidylglycerophosphate (ditetradec-7-enoyl, n-C14:1) [periplasm]
   Genes: AWOD_RS07165 or AWOD_RS17645

146. Phosphatidylglycerophosphate transport via ABC system (n-C16:0, periplasm)
   ATP [cytosol] + H2O [cytosol] + Phosphatidylglycerophosphate (dihexadecanoyl, n-C16:0) [cytosol] -> ADP [cytosol] + H+ [cytosol] + Phosphate [cytosol] + Phosphatidylglycerophosphate (dihexadecanoyl, n-C16:0) [periplasm]
   Genes: AWOD_RS07165 or AWOD_RS17645 or AWOD_RS20320

147. Phosphatidylglycerophosphate transport via ABC system (n-C16:1, periplasm)
   ATP [cytosol] + H2O [cytosol] + Phosphatidylglycerophosphate (dihexadec-9-enoyl, n-C16:1) [cytosol] -> ADP [cytosol] + H+ [cytosol] + Phosphate [cytosol] + Phosphatidylglycerophosphate (dihexadec-9-enoyl, n-C16:1) [periplasm]
   Genes: AWOD_RS07165 or AWOD_RS17645 or AWOD_RS20320

148. Phosphatidylglycerophosphate transport via ABC system (n-C18:0, periplasm)
   ATP [cytosol] + H2O [cytosol] + Phosphatidylglycerophosphate (dioctadecanoyl, n-C18:0) [cytosol] -> ADP [cytosol] + H+ [cytosol] + Phosphate [cytosol] + Phosphatidylglycerophosphate (dioctadecanoyl, n-C18:0) [periplasm]
   Genes: AWOD_RS07165 or AWOD_RS17645 or AWOD_RS20320

149. Phosphatidylglycerophosphate transport via ABC system (n-C18:1, periplasm)
   ATP [cytosol] + H2O [cytosol] + Phosphatidylglycerophosphate (dioctadec-11-enoyl, n-C18:1) [cytosol] -> ADP [cytosol] + H+ [cytosol] + Phosphate [cytosol] + Phosphatidylglycerophosphate (dioctadec-11-enoyl, n-C18:1) [periplasm]
   Genes: AWOD_RS07165 or AWOD_RS17645 or AWOD_RS20320

150. Protoheme transport via ABC system (periplasm), EC 3.6.3.41
   ATP [cytosol] + H2O [cytosol] + Protoheme [cytosol] -> ADP [cytosol] + H+ [cytosol] + Phosphate [cytosol] + Protoheme [periplasm]
   Genes: AWOD_RS10765 and AWOD_RS10770 and secD

151. L-phenylalanine reversible transport via proton symport (periplasm)
   H+ [periplasm] + L-Phenylalanine [periplasm] <-> H+ [cytosol] + L-Phenylalanine [cytosol]
   Genes: AWOD_RS20025

152. Propanal transport via channel (periplasm)
   Propanal [cytosol] <-> Propanal [periplasm]

153. H+/Propionate symporter (periplasm)
   H+ [periplasm] + Propionate (n-C3:0) [periplasm] -> H+ [cytosol] + Propionate (n-C3:0) [cytosol]
   Genes: AWOD_RS01160

154. Na+/Propionate symporter (periplasm)
   Sodium [periplasm] + Propionate (n-C3:0) [periplasm] -> Sodium [cytosol] + Propionate (n-C3:0) [cytosol]
   Genes: AWOD_RS01160 or putP

155. 3-phenylpropionate transport via proton symport, reversible (periplasm)
   H+ [periplasm] + Phenylpropanoate [periplasm] <-> H+ [cytosol] + Phenylpropanoate [cytosol]
   Genes: AWOD_RS12800

156. L-proline transport via ABC system (periplasm)
   ATP [cytosol] + H2O [cytosol] + L-Proline [periplasm] -> ADP [cytosol] + H+ [cytosol] + Phosphate [cytosol] + L-Proline [cytosol]
   Genes: (AWOD_RS14690 and AWOD_RS14695 and AWOD_RS14700) or (AWOD_RS19980 and choW and choV) or (AWOD_RS08355 and AWOD_RS08360 and AWOD_RS08365 and AWOD_RS08370)

157. L-Prolinylglycine (Pro-Gly) transport via ABC system (periplasm)
   ATP [cytosol] + H2O [cytosol] + L-Prolinylglycine [periplasm] -> ADP [cytosol] + H+ [cytosol] + Phosphate [cytosol] + L-Prolinylglycine [cytosol]

158. Na+/Proline-L symporter (periplasm)
   Sodium [periplasm] + L-Proline [periplasm] -> Sodium [cytosol] + L-Proline [cytosol]
   Genes: putP

159. Putrescine transport via ABC system (periplasm), EC 3.6.3.31
   ATP [cytosol] + H2O [cytosol] + Putrescine [periplasm] -> ADP [cytosol] + H+ [cytosol] + Phosphate [cytosol] + Putrescine [cytosol]
   Genes: AWOD_RS20085 or (potD and AWOD_RS06965 and AWOD_RS06970 and AWOD_RS06975)

160. Pyridoxamine import
   Pyridoxamine [periplasm] -> Pyridoxamine [cytosol]

161. Pyridoxine import
   Pyridoxine [periplasm] -> Pyridoxine [cytosol]

162. Pyruvate transport via sodium symport
   Sodium [periplasm] + Pyruvate [periplasm] -> Sodium [cytosol] + Pyruvate [cytosol]
   Genes: AWOD_RS01160

163. D-ribose transport via ABC system (periplasm), EC 3.6.3.17
   ATP [cytosol] + H2O [cytosol] + D-Ribose [periplasm] -> ADP [cytosol] + H+ [cytosol] + Phosphate [cytosol] + D-Ribose [cytosol]
   Genes: AWOD_RS06230 and AWOD_RS06235 and AWOD_RS06240 and AWOD_RS06245

164. Salmochelin S4 transport via ABC system periplasm
   ATP [cytosol] + H2O [cytosol] + Salmochelin-S4 [cytosol] -> ADP [cytosol] + H+ [cytosol] + Phosphate [cytosol] + Salmochelin-S4 [periplasm]

165. L-serine reversible transport via proton symport (periplasm)
   H+ [periplasm] + L-Serine [periplasm] <-> H+ [cytosol] + L-Serine [cytosol]
   Genes: AWOD_RS06025

166. L-serine via sodium symport (periplasm)
   Sodium [periplasm] + L-Serine [periplasm] -> Sodium [cytosol] + L-Serine [cytosol]
   Genes: AWOD_RS18290

167. Spermidine transport via ABC system (periplasm), EC 3.6.3.31
   ATP [cytosol] + H2O [cytosol] + Spermidine [periplasm] -> ADP [cytosol] + H+ [cytosol] + Phosphate [cytosol] + Spermidine [cytosol]
   Genes: potD and AWOD_RS06965 and AWOD_RS06970 and AWOD_RS06975

168. Sucrose transport via PEP:Pyr  (periplasm)
   Phosphoenolpyruvate [cytosol] + Sucrose [periplasm] -> Pyruvate [cytosol] + Sucrose 6-phosphate [cytosol]
   Genes: AWOD_RS19215

169. D-tartrate transport via proton symport (3 H) (periplasm)
   3 H+ [periplasm] + D-tartrate [periplasm] -> 3 H+ [cytosol] + D-tartrate [cytosol]
   Genes: AWOD_RS11045

170. Thiamine transport via ABC system (periplasm)
   ATP [cytosol] + H2O [cytosol] + Thiamin [periplasm] -> ADP [cytosol] + H+ [cytosol] + Phosphate [cytosol] + Thiamin [cytosol]
   Genes: (thiP and AWOD_RS12465 and AWOD_RS17875) or (thiP and AWOD_RS12465 and AWOD_RS18195)

171. Trehalose transport via PEP:Pyr PTS (periplasm), EC 2.7.1.69
   Phosphoenolpyruvate [cytosol] + Trehalose [periplasm] -> Pyruvate [cytosol] + Alpha,alpha'-Trehalose 6-phosphate [cytosol]
   Genes: (AWOD_RS10405 and AWOD_RS10415 and AWOD_RS16485) or (AWOD_RS10405 and AWOD_RS10410 and AWOD_RS10415 and AWOD_RS16485)

172. L-tryptophan reversible transport via proton symport (periplasm)
   H+ [periplasm] + L-Tryptophan [periplasm] <-> H+ [cytosol] + L-Tryptophan [cytosol]
   Genes: AWOD_RS20025

173. L-tyrosine reversible transport via proton symport (periplasm)
   H+ [periplasm] + L-Tyrosine [periplasm] <-> H+ [cytosol] + L-Tyrosine [cytosol]
   Genes: AWOD_RS06155 or AWOD_RS20025

174. Urea transport via facilitate diffusion (periplasm)
   Urea [periplasm] <-> Urea [cytosol]
   Genes: AWOD_RS19265

175. L-valine transport via ABC system (periplasm)
   ATP [cytosol] + H2O [cytosol] + L-Valine [periplasm] -> ADP [cytosol] + H+ [cytosol] + Phosphate [cytosol] + L-Valine [cytosol]
   Genes: AWOD_RS08355 and AWOD_RS08360 and AWOD_RS08365 and AWOD_RS08370

176. L-valine reversible transport via proton symport (periplasm)
   H+ [periplasm] + L-Valine [periplasm] <-> H+ [cytosol] + L-Valine [cytosol]
   Genes: brnQ

177. Xanthine transport in via proton symport (periplasm)
   H+ [periplasm] + Xanthine [periplasm] -> H+ [cytosol] + Xanthine [cytosol]
   Genes: AWOD_RS00575

178. L-arabinose transport via proton symport (periplasm)
   L-Arabinose [periplasm] + H+ [periplasm] <-> L-Arabinose [cytosol] + H+ [cytosol]
   Genes: AWOD_RS20290

179. L-arabinose transport via proton antiport (periplasm)
   L-Arabinose [cytosol] + H+ [periplasm] -> H+ [cytosol] + L-Arabinose [periplasm]
   Genes: AWOD_RS19905

180. Arsenate reversible transport via symport (periplasm)
   H+ [periplasm] + Arsenate [periplasm] <-> Arsenate [cytosol] + H+ [cytosol]

181. Arsenate transporter via sodium antiport (periplasm)
   Arsenate [cytosol] + Sodium [periplasm] -> Sodium [cytosol] + Arsenate [periplasm]
   Genes: arsB

182. L-cysteine export via ABC system (cytoplasm to periplasm), EC 3.6.3.21
   ATP [cytosol] + L-Cysteine [cytosol] + H2O [cytosol] -> ADP [cytosol] + H+ [cytosol] + Phosphate [cytosol] + L-Cysteine [periplasm]
   Genes: AWOD_RS04620 and AWOD_RS04625

183. L-cysteine uptake via ABC system (periplasm), EC 3.6.3.21
   ATP [cytosol] + H2O [cytosol] + L-Cysteine [periplasm] -> ADP [cytosol] + L-Cysteine [cytosol] + H+ [cytosol] + Phosphate [cytosol]
   Genes: AWOD_RS00035 and AWOD_RS00040 and AWOD_RS18195

184. L-cysteine export via facilitated transport
   L-Cysteine [cytosol] -> L-Cysteine [periplasm]
   Genes: AWOD_RS18710 or AWOD_RS20130

185. D-arabinose transport via proton symport (periplasm)
   H+ [periplasm] + D Arabinose [periplasm] -> H+ [cytosol] + D Arabinose [cytosol]
   Genes: AWOD_RS11750 or AWOD_RS20290

186. D-arabinose transport via proton antiport (periplasm)
   H+ [periplasm] + D Arabinose [cytosol] -> H+ [cytosol] + D Arabinose [periplasm]
   Genes: AWOD_RS18995 or AWOD_RS19905

187. Formate transport via proton symport (uptake only, periplasm)
   Formate [periplasm] + H+ [periplasm] -> Formate [cytosol] + H+ [cytosol]
   Genes: focA

188. Formate transport via diffusion (cytoplasm to periplasm)
   Formate [cytosol] -> Formate [periplasm]
   Genes: focA

189. Oxalate:Formate antiporter (periplasm)
   Formate [cytosol] + Oxalate [periplasm] <-> Oxalate [cytosol] + Formate [periplasm]
   Genes: AWOD_RS16875

190. Lactose transport via proton aniport (periplasm)
   Lactose [cytosol] + H+ [periplasm] -> H+ [cytosol] + Lactose [periplasm]
   Genes: AWOD_RS14240 or AWOD_RS19905

191. Lactose transport via proton symport (periplasm)
   H+ [periplasm] + Lactose [periplasm] <-> H+ [cytosol] + Lactose [cytosol]

192. L-lysine transport via ABC system (periplasm), EC 3.6.3.21
   ATP [cytosol] + H2O [cytosol] + L-Lysine [periplasm] -> ADP [cytosol] + H+ [cytosol] + L-Lysine [cytosol] + Phosphate [cytosol]
   Genes: (AWOD_RS02150 and AWOD_RS15800) or (AWOD_RS08700 and AWOD_RS08705 and AWOD_RS08710 and AWOD_RS08715)

193. L-lysine transport out via proton antiport (cytoplasm to periplasm)
   L-Lysine [cytosol] + H+ [periplasm] -> H+ [cytosol] + L-Lysine [periplasm]
   Genes: AWOD_RS20155

194. L-threonine efflux transport via proton antiport (periplasm)
   L-Threonine [cytosol] + H+ [periplasm] -> H+ [cytosol] + L-Threonine [periplasm]
   Genes: AWOD_RS16255 or AWOD_RS18970

195. L-threonine  via sodium symport (periplasm)
   Sodium [periplasm] + L-Threonine [periplasm] -> Sodium [cytosol] + L-Threonine [cytosol]
   Genes: AWOD_RS18290

Subsystem: Transport, Inner Membrane